Tetrahydrofolate biosynthesis in Hydrogenovibrio marinus

Class: Cofactor biosynthesis. Proteins placed by automatic annotation (unreviewed entries).

Sub-pathway: 2-amino-4-hydroxy-6-hydroxymethyl-7,8-dihydropteridine diphosphate from 7,8-dihydroneopterin triphosphate
Step 3 of 4: dihydroneopterin aldolase (EC 4.1.2.25); 7,8-dihydroneopterin epimerase (EC 5.1.99.8). Genes: EI16_05045 (A0A066ZQC2)
  7,8-dihydroneopterin = 6-hydroxymethyl-7,8-dihydropterin + glycolaldehyde [RHEA:10540]
  7,8-dihydroneopterin = 7,8-dihydromonapterin [RHEA:45328]

Sub-pathway: 7,8-dihydrofolate from 2-amino-4-hydroxy-6-hydroxymethyl-7,8-dihydropteridine diphosphate and 4-aminobenzoate
Step 1 of 2: dihydropteroate synthase (EC 2.5.1.15). Genes: folP (EI16_04115, A0A066ZNU4)
  (7,8-dihydropterin-6-yl)methyl diphosphate + 4-aminobenzoate = 7,8-dihydropteroate + diphosphate [RHEA:19949]
Step 2 of 2: tetrahydrofolate synthase (EC 6.3.2.17); dihydrofolate synthase (EC 6.3.2.12). Genes: EI16_04150 (A0A066ZZE7)
  (6S)-5,6,7,8-tetrahydrofolyl-(gamma-L-Glu)(n) + L-glutamate + ATP = (6S)-5,6,7,8-tetrahydrofolyl-(gamma-L-Glu)(n+1) + ADP + phosphate + H(+) [RHEA:10580]
  7,8-dihydropteroate + L-glutamate + ATP = 7,8-dihydrofolate + ADP + phosphate + H(+) [RHEA:23584]
  10-formyltetrahydrofolyl-(gamma-L-Glu)(n) + L-glutamate + ATP = 10-formyltetrahydrofolyl-(gamma-L-Glu)(n+1) + ADP + phosphate + H(+) [RHEA:51904]
  (6R)-5,10-methylenetetrahydrofolyl-(gamma-L-Glu)(n) + L-glutamate + ATP = (6R)-5,10-methylenetetrahydrofolyl-(gamma-L-Glu)(n+1) + ADP + phosphate + H(+) [RHEA:51912]

Sub-pathway: 5,6,7,8-tetrahydrofolate from 7,8-dihydrofolate
Step 1 of 1: dihydrofolate reductase (EC 1.5.1.3). Genes: EI16_11520 (A0A066ZTM8)
  (6S)-5,6,7,8-tetrahydrofolate + NADP(+) = 7,8-dihydrofolate + NADPH + H(+) [RHEA:15009]

Not placed at a step:
Other members. Genes: EI16_10220 (A0A066ZWG6)
